Phosphatidylethanolamine biosynthesis in Streptomyces inhibens

Class: Phospholipid metabolism. Proteins placed by automatic annotation (unreviewed entries).

Sub-pathway: phosphatidylethanolamine from CDP-diacylglycerol
Step 2 of 2: phosphatidylserine decarboxylase (EC 4.1.1.65). Genes: psd (DY245_00880, A0A371QBU4)
  a 1,2-diacyl-sn-glycero-3-phospho-L-serine + H(+) = a 1,2-diacyl-sn-glycero-3-phosphoethanolamine + CO2 [RHEA:20828]
